RNA polymerase - Dactylococcopsis salina
KEGG pathway dsl03020
Organism: Dactylococcopsis salina (Prokaryotes > Bacteria > Cyanobacteriota > Dactylococcopsis)
Projected from a reference pathway through KEGG orthologs, so not all of it need apply to this organism.
Only part of this genome's gene assignments is listed here.
Class: Genetic Information Processing > Transcription

Genes:
- Dacsa_3676: DNA-directed RNA polymerase, alpha subunit [K03040; EC 2.7.7.6]
- Dacsa_0620: DNA-directed RNA polymerase, beta'''' subunit [K03046; EC 2.7.7.6]
